Purine and Pyrimidine Biosynthesis in Microcystis aeruginosa NIES 843
Subsystem of EMBL GEMs Microcystis aeruginosa NIES 843, a genome-scale metabolic model of Microcystis aeruginosa NIES 843. It holds 24 reactions and 23 genes.
The model file names no subsystems; reactions are grouped by the subsystem or pathway that their identifiers have in BiGG, VMH, KEGG or MetaCyc, so a group may be only a fragment of its pathway.

reaction | equation | compartment | EC | gene rule | PMID
ADSS: Adenylosuccinate synthase | L-Aspartate + GTP + IMP → N6-(1,2-Dicarboxyethyl)-AMP + GDP + 2 H+ + Phosphate | cytosol | 6.3.4.4 | WP_002798371.1 | -
ADSL1r: Adenylsuccinate lyase | N6-(1,2-Dicarboxyethyl)-AMP ⇌ AMP + Fumarate | cytosol | 4.3.2.2 | WP_012266001.1 | -
ADSL2r: Adenylosuccinate lyase | (S)-2-[5-Amino-1-(5-phospho-D-ribosyl)imidazole-4-carboxamido]succinate ⇌ 5-Amino-1-(5-Phospho-D-ribosyl)imidazole-4-carboxamide + Fumarate | cytosol | 4.3.2.2 | WP_012266001.1 | -
AICART: Phosphoribosylaminoimidazolecarboxamide formyltransferase | 10-Formyltetrahydrofolate + 5-Amino-1-(5-Phospho-D-ribosyl)imidazole-4-carboxamide ⇌ 5-Formamido-1-(5-phospho-D-ribosyl)imidazole-4-carboxamide + 5,6,7,8-Tetrahydrofolate | cytosol | 2.1.2.3 | WP_012268340.1 | -
IMPC: IMP cyclohydrolase | H2O + IMP ⇌ 5-Formamido-1-(5-phospho-D-ribosyl)imidazole-4-carboxamide | cytosol | 3.5.4.10 | WP_012268340.1 | -
GARFT: Phosphoribosylglycinamide formyltransferase | 10-Formyltetrahydrofolate + N1-(5-Phospho-D-ribosyl)glycinamide ⇌ N2-Formyl-N1-(5-phospho-D-ribosyl)glycinamide + H+ + 5,6,7,8-Tetrahydrofolate | cytosol | 2.1.2.2 | WP_012268352.1 | -
PRFGS: Phosphoribosylformylglycinamidine synthase | ATP + N2-Formyl-N1-(5-phospho-D-ribosyl)glycinamide + L-Glutamine + H2O → ADP + 2-(Formamido)-N1-(5-phospho-D-ribosyl)acetamidine + L-Glutamate + H+ + Phosphate | cytosol | 6.3.5.3 | WP_012264914.1 | -
PRAIS: Phosphoribosylaminoimidazole synthase | ATP + 2-(Formamido)-N1-(5-phospho-D-ribosyl)acetamidine → ADP + 5-amino-1-(5-phospho-D-ribosyl)imidazole + 2 H+ + Phosphate | cytosol | 6.3.3.1 | WP_012267052.1 | -
AIRC2: Phosphoribosylaminoimidazole carboxylase | 5-amino-1-(5-phospho-D-ribosyl)imidazole + ATP + Bicarbonate → 5-phosphoribosyl-5-carboxyaminoimidazole + ADP + H+ + Phosphate | cytosol | 6.3.4.18 | WP_012268366.1 | -
AIRC3: Phosphoribosylaminoimidazole carboxylase (mutase rxn) | 5-amino-1-(5-phospho-D-ribosyl)imidazole-4-carboxylate ⇌ 5-phosphoribosyl-5-carboxyaminoimidazole | cytosol | 5.4.99.18 | WP_012268366.1 | -
ASPCT: Aspartate carbamoyltransferase | L-Aspartate + Carbamoyl phosphate → N-Carbamoyl-L-aspartate + H+ + Phosphate | cytosol | 2.1.3.2 | WP_002795782.1 | -
DHORTS: Dihydroorotase | (S)-Dihydroorotate + H2O ⇌ N-Carbamoyl-L-aspartate + H+ | cytosol | 3.5.2.3 | WP_012264368.1 or WP_012264829.1 or WP_012265715.1 | -
CTPS2: CTP synthase (glutamine) | ATP + L-Glutamine + H2O + UTP → ADP + CTP + L-Glutamate + 2 H+ + Phosphate | cytosol | 6.3.4.2 | WP_012264849.1 | -
DHORDi: Dihydoorotic acid dehydrogenase  irreversible | (S)-Dihydroorotate + O2 → Hydrogen peroxide + Orotate | cytosol | 1.3.99.11 | WP_012264952.1 | -
ORPT: Orotate phosphoribosyltransferase | Orotidine 5'-phosphate + Diphosphate ⇌ Orotate + 5-Phospho-alpha-D-ribose 1-diphosphate | cytosol | 2.4.2.10 | WP_012265870.1 or WP_080507056.1 | -
GLUPRT: Glutamine phosphoribosyldiphosphate amidotransferase | L-Glutamine + H2O + 5-Phospho-alpha-D-ribose 1-diphosphate → L-Glutamate + Diphosphate + 5-Phospho-beta-D-ribosylamine | cytosol | 2.4.2.14 | WP_012264913.1 | -
PRAGSr: Phosphoribosylglycinamide synthase | ATP + Glycine + 5-Phospho-beta-D-ribosylamine ⇌ ADP + N1-(5-Phospho-D-ribosyl)glycinamide + H+ + Phosphate | cytosol | 6.3.4.13 | WP_012265484.1 | -
GART: GAR transformylase-T | ATP + Formate + N1-(5-Phospho-D-ribosyl)glycinamide → ADP + N2-Formyl-N1-(5-phospho-D-ribosyl)glycinamide + H+ + Phosphate | cytosol | 2.1.2.- | - | -
IMPD: IMP dehydrogenase | H2O + IMP + NAD+ → H+ + NADH + Xanthosine 5'-phosphate | cytosol | 1.1.1.205 | WP_002796238.1 or WP_012266161.1 or WP_012267174.1 | -
GMPS: GMP synthase | ATP + Ammonium + Xanthosine 5'-phosphate → AMP + GMP + 2 H+ + Diphosphate | cytosol | 6.3.5.2 | WP_012265044.1 | -
GK2: Guanylate kinase  GMPdATP | DATP + GMP ⇌ DADP + GDP | cytosol | 2.7.4.8 | - | -
GMPS2: GMP synthase | ATP + L-Glutamine + H2O + Xanthosine 5'-phosphate → AMP + L-Glutamate + GMP + 2 H+ + Diphosphate | cytosol | 6.3.5.2 | WP_012265044.1 | -
OMPDC: Orotidine-5'-phosphate decarboxylase | H+ + Orotidine 5'-phosphate → CO2 + UMP | cytosol | 4.1.1.23 | WP_002797036.1 or WP_012265870.1 | -
PRASCSi: Phosphoribosylaminoimidazolesuccinocarboxamide synthase | 5-amino-1-(5-phospho-D-ribosyl)imidazole-4-carboxylate + L-Aspartate + ATP → (S)-2-[5-Amino-1-(5-phospho-D-ribosyl)imidazole-4-carboxamido]succinate + ADP + H+ + Phosphate | cytosol | 6.3.2.6 | WP_002784616.1 | -

Genes: WP_012266001.1, WP_002798371.1, WP_012268340.1, WP_012268366.1, WP_002795782.1, WP_012264849.1, WP_012264952.1, WP_012264368.1, WP_012264829.1, WP_012265715.1, WP_012268352.1, WP_012264913.1, WP_012265044.1, WP_002796238.1, WP_012266161.1, WP_012267174.1, WP_002797036.1, WP_012265870.1, WP_080507056.1, WP_012265484.1, WP_012267052.1, WP_002784616.1, WP_012264914.1